Tricarboxylic acid cycle in Desulfurispira natronophila

Class: Carbohydrate metabolism. Proteins placed by automatic annotation (unreviewed entries).

Sub-pathway: (S)-malate from fumarate
Step 1 of 1: fumarate hydratase (EC 4.2.1.2). Genes: fumC (HNR37_000336, A0A7W8DGA5)
  (S)-malate = fumarate + H2O [RHEA:12460]

Sub-pathway: isocitrate from oxaloacetate
Step 2 of 2: aconitate hydratase (EC 4.2.1.3). Genes: HNR37_001421 (A0A7W7Y4S8)
  citrate = D-threo-isocitrate [RHEA:10336]
Step 2 of 2: aconitate hydratase (EC 4.2.1.3); 2-methylisocitrate dehydratase (EC 4.2.1.99). Genes: HNR37_001225 (A0A7W7Y4F8)
  citrate = D-threo-isocitrate [RHEA:10336]
  (2S,3R)-3-hydroxybutane-1,2,3-tricarboxylate = 2-methyl-cis-aconitate + H2O [RHEA:17941]

Sub-pathway: succinate from succinyl-CoA (ligase route)
Step 1 of 1: succinate--CoA ligase (ADP-forming) (EC 6.2.1.5); succinate--CoA ligase (GDP-forming) (EC 6.2.1.4). Genes: sucC (HNR37_001363, A0A7W7Y4P9), sucD (HNR37_001362, A0A7W7Y4Q7)
  succinate + ATP + CoA = succinyl-CoA + ADP + phosphate [RHEA:17661]
  GTP + succinate + CoA = succinyl-CoA + GDP + phosphate [RHEA:22120]

Not placed at a step:
Other members. Genes: HNR37_001422 (A0A7W8DH65)
